One carbon pool by folate - Vibrio rotiferianus
KEGG pathway vro00670
Organism: Vibrio rotiferianus (Prokaryotes > Bacteria > other Gammaproteobacteria > Vibrio)
Genes are placed on KEGG's reference pathway by orthology. The organism may not use every step.
Class: Metabolism > Metabolism of cofactors and vitamins

[C1-unit interconversion, prokaryotes (module M00140, complete in this genome)]
Step 1: Tetrahydrofolate <=> 5,10-Methylenetetrahydrofolate. 5,10-Methylenetetrahydrofolate + Glycine + H2O <=> Tetrahydrofolate + L-Serine (R00945, EC 2.1.2.1). Catalysed by glycine hydroxymethyltransferase: glyA (BSZ04_08800), glyA (BSZ04_19945).
Step 2: 5,10-Methylenetetrahydrofolate <=> 5,10-Methenyltetrahydrofolate. 5,10-Methylenetetrahydrofolate + NADP+ <=> 5,10-Methenyltetrahydrofolate + NADPH (R01220, EC 1.5.1.5). Catalysed by methylenetetrahydrofolate dehydrogenase (NADP+) / methenyltetrahydrofolate cyclohydrolase: BSZ04_19000.
Step 3: 5,10-Methenyltetrahydrofolate <=> 10-Formyltetrahydrofolate. 5,10-Methenyltetrahydrofolate + H2O <=> 10-Formyltetrahydrofolate + H+ (R01655, EC 3.5.4.9). Catalysed by methylenetetrahydrofolate dehydrogenase (NADP+) / methenyltetrahydrofolate cyclohydrolase: BSZ04_19000.
Step 4: 10-Formyltetrahydrofolate <=> Tetrahydrofolate. Tetrahydrofolate + Formate + ATP <=> ADP + Orthophosphate + 10-Formyltetrahydrofolate (R00943, EC 6.3.4.3). Catalysed by formate--tetrahydrofolate ligase: BSZ04_08680.

[Betaine biosynthesis, choline => betaine (module M00555, complete in this genome)]
Step 1: Choline => Betaine aldehyde. Choline + Acceptor <=> Betaine aldehyde + Reduced acceptor (R01025, EC 1.1.99.1). Catalysed by choline dehydrogenase: BSZ04_01515.
Step 2: Betaine aldehyde => Betaine. Betaine aldehyde + NAD+ + H2O <=> Betaine + NADH + 2 H+ (R02565, EC 1.2.1.8). Catalysed by betaine-aldehyde dehydrogenase: BSZ04_01520. Alternatively: Betaine aldehyde + NADP+ + H2O <=> Betaine + NADPH + 2 H+ (R02566, EC 1.2.1.8). Catalysed by betaine-aldehyde dehydrogenase: BSZ04_01520.

[Further reactions]
L-Methionine => S-Adenosyl-L-methionine. Orthophosphate + Diphosphate + S-Adenosyl-L-methionine <=> ATP + L-Methionine + H2O (R00177, EC 2.5.1.6). Catalysed by S-adenosylmethionine synthetase: BSZ04_10450.
5-Methyltetrahydrofolate <=> Tetrahydrofolate. 5-Methyltetrahydrofolate + L-Homocysteine <=> Tetrahydrofolate + L-Methionine (R00946, EC 2.1.1.13). Catalysed by 5-methyltetrahydrofolate--homocysteine methyltransferase: BSZ04_09810.
Tetrahydrofolate <=> 5,10-Methylenetetrahydrofolate. [Protein]-S8-aminomethyldihydrolipoyllysine + Tetrahydrofolate <=> Dihydrolipoylprotein + 5,10-Methylenetetrahydrofolate + Ammonia (R04125, EC 2.1.2.10). Catalysed by glycine cleavage system T protein (aminomethyltransferase): gcvT (BSZ04_08790).
5,10-Methylenetetrahydrofolate <=> Dihydrofolate. dUMP + 5,10-Methylenetetrahydrofolate <=> Dihydrofolate + dTMP (R02101, EC 2.1.1.45). Catalysed by thymidylate synthase: BSZ04_20870.
Dihydrofolate <=> Tetrahydrofolate. Tetrahydrofolate + NAD+ <=> Dihydrofolate + NADH + H+ (R00936, EC 1.5.1.3). Catalysed by dihydrofolate reductase: BSZ04_21610.
Dihydrofolate <=> Tetrahydrofolate. Tetrahydrofolate + NADP+ <=> Dihydrofolate + NADPH + H+ (R00939, EC 1.5.1.3). Catalysed by dihydrofolate reductase: BSZ04_21610.
5,10-Methylenetetrahydrofolate => 5-Methyltetrahydrofolate. 5-Methyltetrahydrofolate + NAD+ <=> 5,10-Methylenetetrahydrofolate + NADH + H+ (R07168, EC 1.5.1.54). Catalysed by methylenetetrahydrofolate reductase (NADH): BSZ04_09545.
5,10-Methenyltetrahydrofolate => Folinic acid. Folinic acid <=> 5,10-Methenyltetrahydrofolate + H2O (R02300, EC 2.1.2.10). Catalysed by glycine cleavage system T protein (aminomethyltransferase): gcvT.
Folinic acid => 5,10-Methenyltetrahydrofolate. ATP + Folinic acid + H+ <=> ADP + Orthophosphate + 5,10-Methenyltetrahydrofolate (R02301, EC 6.3.3.2). Catalysed by 5-formyltetrahydrofolate cyclo-ligase: BSZ04_10515.
5,10-Methenyltetrahydrofolate => Tetrahydrofolate. 5'-Phosphoribosylglycinamide + 5,10-Methenyltetrahydrofolate + H2O <=> 5'-Phosphoribosyl-N-formylglycinamide + Tetrahydrofolate (R04326, EC 2.1.2.2). Catalysed by phosphoribosylglycinamide formyltransferase 1: BSZ04_12085.
10-Formyltetrahydrofolate => Tetrahydrofolate. 10-Formyltetrahydrofolate + H2O <=> Formate + Tetrahydrofolate (R00944, EC 3.5.1.10). Catalysed by formyltetrahydrofolate deformylase: BSZ04_19085.
10-Formyltetrahydrofolate <=> Tetrahydrofolate. 10-Formyltetrahydrofolate + 5'-Phosphoribosylglycinamide <=> Tetrahydrofolate + 5'-Phosphoribosyl-N-formylglycinamide (R04325, EC 2.1.2.2). Catalysed by phosphoribosylglycinamide formyltransferase 1: BSZ04_12085.
10-Formyltetrahydrofolate <=> Tetrahydrofolate. 10-Formyltetrahydrofolate + 1-(5'-Phosphoribosyl)-5-amino-4-imidazolecarboxamide <=> Tetrahydrofolate + 1-(5'-Phosphoribosyl)-5-formamido-4-imidazolecarboxamide (R04560, EC 2.1.2.3). Catalysed by phosphoribosylaminoimidazolecarboxamide formyltransferase / IMP cyclohydrolase: BSZ04_24340.
Folate => Tetrahydrofolate. Tetrahydrofolate + 2 NAD+ <=> Folate + 2 NADH + 2 H+ (R00937, EC 1.5.1.3). Catalysed by dihydrofolate reductase: BSZ04_21610.
Folate => Tetrahydrofolate. Tetrahydrofolate + 2 NADP+ <=> Folate + 2 NADPH + 2 H+ (R00940, EC 1.5.1.3). Catalysed by dihydrofolate reductase: BSZ04_21610.
Folate <=> Dihydrofolate. Dihydrofolate + NAD+ <=> Folate + NADH + H+ (R02235, EC 1.5.1.3). Catalysed by dihydrofolate reductase: BSZ04_21610.
Folate <=> Dihydrofolate. Dihydrofolate + NADP+ <=> Folate + NADPH + H+ (R02236, EC 1.5.1.3). Catalysed by dihydrofolate reductase: BSZ04_21610.

[Other genes on the map]
BSZ04_08810: glycine dehydrogenase (aminomethyl-transferring) [K00281; EC 1.4.4.2]
BSZ04_10930: dihydrolipoyl dehydrogenase [K00382; EC 1.8.1.4]
BSZ04_08805: glycine cleavage system protein H [K02437]

[Modules complete in this genome]
Tetrahydrofolate biosynthesis, GTP => THF (M00126)
C1-unit interconversion, prokaryotes (M00140)
Betaine biosynthesis, choline => betaine (M00555)
Glycine cleavage system (M00621)
